Pathway: Mannose type O-glycan biosynthesis - Macrobrachium rosenbergii (giant freshwater prawn)
KEGG pathway mrj00515
Organism: Macrobrachium rosenbergii (giant freshwater prawn) (Eukaryotes > Animals > other Arthropods > Crustaceans)
The steps and any description are KEGG's general ones. This genome's genes are matched to them by orthology.
Only part of this genome's gene assignments is listed here.
Class: Metabolism > Glycan biosynthesis and metabolism

[O-glycan biosynthesis, mannose type (core M3) (module M00872, complete in this genome)]
(1) Dolichyl phosphate D-mannose + [Protein]-L-serine => (Man)1 (Ser/Thr)1. Dolichyl phosphate D-mannose + [Protein]-L-serine <=> Dolichyl phosphate + G13027 (R07620, EC 2.4.1.109). Catalysed by dolichyl-phosphate-mannose-protein mannosyltransferase: rt (136826647), 136840150, 136853089, 136853232.
(2) (Man)1 (Ser/Thr)1 => (GlcNAc)1 (Man)1 (Ser/Thr)1. UDP-N-acetyl-D-glucosamine + G13027 <=> UDP + G13087 (R11407, EC 2.4.1.312). Catalysed by protein O-mannose beta-1,4-N-acetylglucosaminyltransferase: 136835868.
(3) (GlcNAc)1 (Man)1 (Ser/Thr)1 => O-mannose core M3. G13087 + UDP-N-acetyl-D-galactosamine <=> O-mannose core M3 + UDP (R12292, EC 2.4.1.313). Catalysed by beta-1,3-N-acetylgalactosaminyltransferase 2: 136850523.
(4) O-mannose core M3 => Phospho-core M3. O-mannose core M3 + ATP <=> Phospho-core M3 + ADP (R12293, EC 2.7.1.183). Catalysed by glycoprotein-mannosyl O6-kinase: 136855593.
(5) New starting compound: CTP + D-Ribitol 5-phosphate => CDP-ribitol. CTP + D-Ribitol 5-phosphate <=> Diphosphate + CDP-ribitol (R02921, EC 2.7.7.40). Catalysed by D-ribitol-5-phosphate cytidylyltransferase: 136854618.
(6) CDP-ribitol + Phospho-core M3 => (GalNAc)1 (GlcNAc)1 (Man)1 (Rib-ol)1 (P)2 (Ser/Thr)1. Phospho-core M3 + CDP-ribitol <=> G13093 + CMP (R12294, EC 2.7.8.-). Catalysed by fukutin: 136849988.
(7) (GalNAc)1 (GlcNAc)1 (Man)1 (Rib-ol)1 (P)2 (Ser/Thr)1 => (GalNAc)1 (GlcNAc)1 (Man)1 (Rib-ol)2 (P)3 (Ser/Thr)1. G13093 + CDP-ribitol <=> G13094 + CMP (R12295, EC 2.7.8.-). Catalysed by fukutin-related protein: 136842475.
(8) (GalNAc)1 (GlcNAc)1 (Man)1 (Rib-ol)2 (P)3 (Ser/Thr)1 => (GalNAc)1 (GlcNAc)1 (Man)1 (Rib-ol)2 (Xyl)1 (P)3 (Ser/Thr)1. UDP-D-xylose + G13094 <=> UDP + G13095 (R12244, EC 2.4.2.61). Catalysed by alpha-dystroglycan beta1,4-xylosyltransferase: 136845536.
(9) (GalNAc)1 (GlcNAc)1 (Man)1 (Rib-ol)2 (Xyl)1 (P)3 (Ser/Thr)1 => (GalNAc)1 (GlcA)1 (GlcNAc)1 (Man)1 (Rib-ol)2 (Xyl)1 (P)3 (Ser/Thr)1. G13095 + UDP-D-glucuronate <=> G13096 + UDP (R12296, EC 2.4.1.-). Catalysed by beta-1,4-glucuronyltransferase 1: 136842937.
(10) (GalNAc)1 (GlcA)1 (GlcNAc)1 (Man)1 (Rib-ol)2 (Xyl)1 (P)3 (Ser/Thr)1 => (GalNAc)1 (GlcA)1 (GlcNAc)1 (Man)1 (Rib-ol)2 (Xyl)2 (P)3 (Ser/Thr)1. G13096 + UDP-D-xylose <=> G13097 + UDP (R12297, EC 2.4.2.-). Catalysed by glycosyltransferase-like protein LARGE: 136830134.
(11) (GalNAc)1 (GlcA)1 (GlcNAc)1 (Man)1 (Rib-ol)2 (Xyl)2 (P)3 (Ser/Thr)1 => (GalNAc)1 (GlcA)2 (GlcNAc)1 (Man)1 (Rib-ol)2 (Xyl)2 (P)3 (Ser/Thr)1. G13097 + UDP-D-glucuronate <=> G13098 + UDP (R12298, EC 2.4.1.-). Catalysed by glycosyltransferase-like protein LARGE: 136830134.

[Further reactions]
- (Man)1 (Ser/Thr)1 => (GlcNAc)1 (Man)1 (Ser/Thr)1. UDP-N-acetyl-D-glucosamine + G13027 <=> UDP + G13026 (R07619, EC 2.4.1.-). Catalysed by beta-1,2-N-acetylglucosaminyltransferase: 136832879, 136836507, 136836603.

[Other genes on the map]
- 136852493: galactosylgalactosylxylosylprotein 3-beta-glucuronosyltransferase S-like [K00735; EC 2.4.1.135]

[Modules complete in this genome]
- O-glycan biosynthesis, mannose type (core M3) (M00872)
